A KEGG organism pathway
Organism: Streptomyces platensis (Prokaryotes > Bacteria > Actinomycetota > Streptomyces)
The steps and any description are KEGG's general ones. This genome's genes are matched to them by orthology.
Only part of this genome's gene assignments is listed here.

Reaction sequence 1
1) L-Glutamate => 4-Aminobutanoate. L-Glutamate <=> 4-Aminobutanoate + CO2 (R00261, EC 4.1.1.15). Catalysed by glutamate decarboxylase: CP981_21965.
2) 4-Aminobutanoate <=> Succinate semialdehyde. 4-Aminobutanoate + 2-Oxoglutarate <=> Succinate semialdehyde + L-Glutamate (R01648, EC 2.6.1.19). Catalysed by 4-aminobutyrate aminotransferase: CP981_31535; 4-aminobutyrate aminotransferase / (S)-3-amino-2-methylpropionate transaminase / 5-aminovalerate transaminase: CP981_00365, gabT (CP981_28105).
3) Succinate semialdehyde => Succinate. Succinate semialdehyde + NAD+ + H2O <=> Succinate + NADH + H+ (R00713, EC 1.2.1.16). Catalysed by succinate-semialdehyde dehydrogenase / glutarate-semialdehyde dehydrogenase: CP981_23670, CP981_32680. Alternatively: Succinate semialdehyde + NADP+ + H2O <=> Succinate + NADPH + H+ (R00714, EC 1.2.1.16, 1.2.1.79). Catalysed by succinate-semialdehyde dehydrogenase / glutarate-semialdehyde dehydrogenase: CP981_23670, CP981_32680.

Further reactions
- L-Glutamate <=> Ammonia + 2-Oxoglutarate. L-Glutamate + NAD+ + H2O <=> 2-Oxoglutarate + Ammonia + NADH + H+ (R00243, EC 1.4.1.2, 1.4.1.3). Catalysed by glutamate dehydrogenase (NAD(P)+): CP981_36530; glutamate dehydrogenase: CP981_15190.
- L-Glutamate <=> Ammonia + 2-Oxoglutarate. L-Glutamate + NADP+ + H2O <=> 2-Oxoglutarate + Ammonia + NADPH + H+ (R00248, EC 1.4.1.13, 1.4.1.3, 1.4.1.4). Catalysed by glutamate dehydrogenase (NAD(P)+): CP981_36530; glutamate dehydrogenase (NADP+): CP981_27270; glutamate synthase (NADPH) large chain: CP981_10015; glutamate synthase (NADPH) small chain: CP981_10010, CP981_13895.
- L-Glutamine + 2-Oxoglutarate => L-Glutamate. 2 L-Glutamate + NADP+ <=> L-Glutamine + 2-Oxoglutarate + NADPH + H+ (R00114, EC 1.4.1.13). Catalysed by glutamate synthase (NADPH) large chain: CP981_10015; glutamate synthase (NADPH) small chain: CP981_10010, CP981_13895.
- L-Glutamate => L-Glutamine. ATP + L-Glutamate + Ammonia <=> ADP + Orthophosphate + L-Glutamine (R00253, EC 6.3.1.2). Catalysed by glutamine synthetase: CP981_07795, glnA (CP981_10875), CP981_10935, glnA (CP981_11265), CP981_30755, CP981_32660.
- L-Glutamine => Ammonia + L-Glutamate. L-Glutamine + H2O <=> L-Glutamate + Ammonia (R00256, EC 3.5.1.2, 6.3.5.5). Catalysed by glutaminase: CP981_26130; carbamoyl-phosphate synthase large subunit: CP981_07055; carbamoyl-phosphate synthase small subunit: CP981_07060; phosphoribosylformylglycinamidine synthase subunit PurQ / glutaminase: purQ (CP981_18425).
- L-Glutamine => Carbamoyl phosphate. 2 ATP + L-Glutamine + HCO3- + H2O <=> 2 ADP + Orthophosphate + L-Glutamate + Carbamoyl phosphate (R00575, EC 6.3.5.5). Catalysed by carbamoyl-phosphate synthase large subunit: CP981_07055; carbamoyl-phosphate synthase small subunit: CP981_07060.
- L-Glutamine => D-Glucosamine 6-phosphate. L-Glutamine + D-Fructose 6-phosphate <=> L-Glutamate + D-Glucosamine 6-phosphate (R00768, EC 2.6.1.16). Catalysed by glutamine---fructose-6-phosphate transaminase (isomerizing): glmS (CP981_14295), glmS (CP981_17155).
- L-Glutamine => 5-Phosphoribosylamine. 5-Phosphoribosylamine + Diphosphate + L-Glutamate <=> L-Glutamine + 5-Phospho-alpha-D-ribose 1-diphosphate + H2O (R01072, EC 2.4.2.14). Catalysed by amidophosphoribosyltransferase: CP981_18400.
- (S)-1-Pyrroline-5-carboxylate <=> L-Glutamate. (S)-1-Pyrroline-5-carboxylate + NAD+ + 2 H2O <=> L-Glutamate + NADH + H+ (R00707, EC 1.2.1.88). Catalysed by 1-pyrroline-5-carboxylate dehydrogenase: pruA (CP981_27460).
- (S)-1-Pyrroline-5-carboxylate <=> L-Glutamate. (S)-1-Pyrroline-5-carboxylate + NADP+ + 2 H2O <=> L-Glutamate + NADPH + H+ (R00708, EC 1.2.1.88). Catalysed by 1-pyrroline-5-carboxylate dehydrogenase: pruA.
- L-Alanine <=> Pyruvate. L-Alanine + 2-Oxoglutarate <=> Pyruvate + L-Glutamate (R00258, EC 2.6.1.2). Catalysed by alanine-synthesizing transaminase: CP981_24880, CP981_32940.
- Pyruvate => L-Alanine. L-Alanine + NAD+ + H2O <=> Pyruvate + Ammonia + NADH + H+ (R00396, EC 1.4.1.1). Catalysed by alanine dehydrogenase: ald (CP981_08775).
- L-Aspartate <=> Oxaloacetate. L-Aspartate + 2-Oxoglutarate <=> Oxaloacetate + L-Glutamate (R00355, EC 2.6.1.1). Catalysed by aspartate aminotransferase: CP981_17455.
- L-Aspartate => Oxaloacetate. L-Aspartate + H2O + Oxygen <=> Oxaloacetate + Ammonia + Hydrogen peroxide (R00357, EC 1.4.3.16). Catalysed by L-aspartate oxidase: CP981_22135.
- L-Aspartate => Fumarate. L-Aspartate <=> Fumarate + Ammonia (R00490, EC 4.3.1.1). Catalysed by aspartate ammonia-lyase: aspA (CP981_03480).
- L-Aspartate <=> D-Aspartate (R00491, EC 5.1.1.13). Catalysed by aspartate racemase: CP981_21650.
- L-Aspartate <=> L-Asparagine. ATP + L-Aspartate + L-Glutamine + H2O <=> AMP + Diphosphate + L-Asparagine + L-Glutamate (R00578, EC 6.3.5.4). Catalysed by asparagine synthase (glutamine-hydrolysing): asnB (CP981_08540), CP981_21630.
- L-Aspartate => N6-(1,2-Dicarboxyethyl)-AMP. GTP + IMP + L-Aspartate <=> GDP + Orthophosphate + N6-(1,2-Dicarboxyethyl)-AMP (R01135, EC 6.3.4.4). Catalysed by adenylosuccinate synthase: CP981_18540.
- N6-(1,2-Dicarboxyethyl)-AMP => Fumarate. N6-(1,2-Dicarboxyethyl)-AMP <=> Fumarate + AMP (R01083, EC 4.3.2.2). Catalysed by adenylosuccinate lyase: CP981_35140.
- L-Aspartate => N-Carbamoyl-L-aspartate. Carbamoyl phosphate + L-Aspartate <=> Orthophosphate + N-Carbamoyl-L-aspartate (R01397, EC 2.1.3.2). Catalysed by aspartate carbamoyltransferase catalytic subunit: CP981_07075.
- L-Aspartate => N-(L-Arginino)succinate. ATP + L-Citrulline + L-Aspartate <=> AMP + Diphosphate + N-(L-Arginino)succinate (R01954, EC 6.3.4.5). Catalysed by argininosuccinate synthase: CP981_07525.
- N-(L-Arginino)succinate => Fumarate. N-(L-Arginino)succinate <=> Fumarate + L-Arginine (R01086, EC 4.3.2.1). Catalysed by argininosuccinate lyase: argH (CP981_07520).

The pathway described above: Alanine, aspartate and glutamate metabolism - Streptomyces platensis
KEGG pathway spla00250
Class: Metabolism > Amino acid metabolism

Modules complete in this genome
- GABA (gamma-Aminobutyrate) shunt (M00027)
